L-glutamine biosynthesis I in Paragemmobacter aquarius
Subsystem of Gemmobacter-aquarius (paromita98/RECONSTRUCTION-OF-GENOME-SCALE-METABOLIC-MODEL), a genome-scale metabolic model of Paragemmobacter aquarius. It holds 3 reactions and 1 gene.

reaction | equation | compartment | EC | gene rule | PMID
L-Glutamate:ammonia ligase (ADP-forming) | NH3 + ATP + L-Glutamate -> Phosphate + H+ + ADP + L-Glutamine | cytosol | 6.3.1.2 | NZ_CP028918_1_2281880_2283196 | -
glutamine synthetase, putative | NH3 + ATP + Undecaprenyl-diphospho-N-acetylmuramoyl-(N-acetylglucosamine)-L-alanyl-D-glutamyl-L-lysyl-D-alanyl-D-alanine -> Phosphate + H+ + ADP + Undecaprenyl-diphospho-N-acetylmuramoyl-(N-acetylglucosamine)-L-alanyl-D-glutaminyl-L-lysyl-D-alanyl-D-alanine | cytosol | 6.3.1.2 | NZ_CP028918_1_2281880_2283196 | -
glutamine synthetase, putative | NH3 + ATP + Undecaprenyl-diphospho-N-acetylmuramoyl--N-acetylglucosamine-L-ala-D-glu-meso-2-6-diaminopimeloyl-D-ala-D-ala -> Phosphate + H+ + ADP + Undecaprenyl-diphospho-N-acetylmuramoyl-(N-acetylglucosamine)-L-alanyl-D-glutaminyl-meso-2,6-diaminopimeloyl-D-alanyl-D-alanine | cytosol | 6.3.1.2 | NZ_CP028918_1_2281880_2283196 | -